DUMP biosynthesis in Pontimonas salivibrio

Class: Pyrimidine metabolism. Proteins placed by automatic annotation (unreviewed entries).

Sub-pathway: dUMP from dCTP
Step 1 of 1: dCTP deaminase (dUMP-forming) (EC 3.5.4.30). Genes: dcd (C3B54_11114, A0A2L2BN81)
  dCTP + 2 H2O = dUMP + NH4(+) + diphosphate [RHEA:19205]

Sub-pathway: dUMP from dCTP (dUTP route)
Step 2 of 2: dUTP diphosphatase (EC 3.6.1.23). Genes: dut (C3B54_11938, A0A2L2BQG0)
  dUTP + H2O = dUMP + diphosphate + H(+) [RHEA:10248]
